Organism: Physcomitrium patens
Source: MapMan bin assignment (PLAZA 5.0)

Genes assigned to this bin (7):
Pp3c11_2550, Pp3c2_34770, LOC112277686, Pp3c6_19330, Pp3c1_1530, Pp3c3_1620, Pp3c7_21150

MapMan bin: Protein biosynthesis > ribosome biogenesis > large ribosomal subunit (LSU) > LSU proteome > component RPL37a
Identifier: 17.1.2.1.40
Parent bin: Protein biosynthesis > ribosome biogenesis > large ribosomal subunit (LSU) > LSU proteome
